L-histidine biosynthesis in Chondrus crispus

Class: Amino-acid biosynthesis. Proteins placed by automatic annotation (unreviewed entries).

Sub-pathway: L-histidine from 5-phospho-alpha-D-ribose 1-diphosphate
Step 1 of 9: ATP phosphoribosyltransferase (EC 2.4.2.17). Genes: CHC_T00000167001 (R7QP80)
  1-(5-phospho-beta-D-ribosyl)-ATP + diphosphate = 5-phospho-alpha-D-ribose 1-diphosphate + ATP [RHEA:18473]
Step 2 of 9: phosphoribosyl-ATP diphosphatase (EC 3.6.1.31). Genes: CHC_T00009483001 (R7QC45)
  1-(5-phospho-beta-D-ribosyl)-ATP + H2O = 1-(5-phospho-beta-D-ribosyl)-5'-AMP + diphosphate + H(+) [RHEA:22828]
Step 3 of 9: phosphoribosyl-AMP cyclohydrolase (EC 3.5.4.19). Genes: CHC_T00008128001 (R7Q4S3)
  1-(5-phospho-beta-D-ribosyl)-5'-AMP + H2O = 1-(5-phospho-beta-D-ribosyl)-5-[(5-phospho-beta-D-ribosylamino)methylideneamino]imidazole-4-carboxamide [RHEA:20049]
Step 5 of 9: imidazole glycerol-phosphate synthase (EC 4.3.2.10); glutaminase (EC 3.5.1.2). Genes: CHC_T00001287001 (R7QNY0)
  5-[(5-phospho-1-deoxy-D-ribulos-1-ylimino)methylamino]-1-(5-phospho-beta-D-ribosyl)imidazole-4-carboxamide + L-glutamine = D-erythro-1-(imidazol-4-yl)glycerol 3-phosphate + 5-amino-1-(5-phospho-beta-D-ribosyl)imidazole-4-carboxamide + L-glutamate + H(+) [RHEA:24793]
  L-glutamine + H2O = L-glutamate + NH4(+) [RHEA:15889]
Step 6 of 9: imidazoleglycerol-phosphate dehydratase (EC 4.2.1.19). Genes: CHC_T00008556001 (S0F2Y2)
  D-erythro-1-(imidazol-4-yl)glycerol 3-phosphate = 3-(imidazol-4-yl)-2-oxopropyl phosphate + H2O [RHEA:11040]

Not placed at a step:
Other members. Genes: CHC_T00001580001 (R7Q4A9), CHC_T00008451001 (R7Q4W7)
